Organism: Aspergillus sclerotioniger CBS 115572. Proteins placed by automatic annotation (unreviewed entries).

Sub-pathway: thiamine diphosphate from thiamine
Step 1 of 1: thiamine diphosphokinase (EC 2.7.6.2). Genes: BO94DRAFT_505461 (A0A317XGZ5)
  thiamine + ATP = thiamine diphosphate + AMP + H(+) [RHEA:11576]

Sub-pathway: thiamine phosphate from 4-amino-2-methyl-5-diphosphomethylpyrimidine and 4-methyl-5-(2-phosphoethyl)-thiazole
Step 1 of 1: thiamine phosphate synthase (EC 2.5.1.3); hydroxyethylthiazole kinase (EC 2.7.1.50). Genes: BO94DRAFT_363020 (A0A317X6C9)
  2-[(2R,5Z)-2-carboxy-4-methylthiazol-5(2H)-ylidene]ethyl phosphate + 4-amino-2-methyl-5-(diphosphooxymethyl)pyrimidine + 2 H(+) = thiamine phosphate + CO2 + diphosphate [RHEA:47844]
  4-methyl-5-(2-phosphooxyethyl)-thiazole + 4-amino-2-methyl-5-(diphosphooxymethyl)pyrimidine + H(+) = thiamine phosphate + diphosphate [RHEA:22328]
  2-(2-carboxy-4-methylthiazol-5-yl)ethyl phosphate + 4-amino-2-methyl-5-(diphosphooxymethyl)pyrimidine + 2 H(+) = thiamine phosphate + CO2 + diphosphate [RHEA:47848]
  5-(2-hydroxyethyl)-4-methylthiazole + ATP = 4-methyl-5-(2-phosphooxyethyl)-thiazole + ADP + H(+) [RHEA:24212]

Not placed at a step:
Member. Genes: BO94DRAFT_471027 (A0A317W1U3)
  N(6)-(pyridoxal phosphate)-L-lysyl-[4-amino-5-hydroxymethyl-2-methylpyrimidine phosphate synthase] + L-histidyl-[4-amino-5-hydroxymethyl-2-methylpyrimidine phosphate synthase] + 2 Fe(3+) + 4 H2O = L-lysyl-[4-amino-5-hydroxymethyl-2-methylpyrimidine phosphate synthase] + (2S)-2-amino-5-hydroxy-4-oxopentanoyl-[4-amino-5-hydroxymethyl-2-methylpyrimidine phosphate synthase] + 4-amino-2-methyl-5-(phosphooxymethyl)pyrimidine + 3-oxopropanoate + 2 Fe(2+) + 2 H(+) [RHEA:65756]

Pathway: thiamine diphosphate biosynthesis (cofactor biosynthesis) in Aspergillus sclerotioniger CBS 115572.
